Phospholipid metabolism in Nocardioides iriomotensis

Class: Lipid metabolism. Proteins placed by automatic annotation (unreviewed entries).

Other members. Genes: ETU37_13725 (A0A4Q5J000), pgsA (ETU37_10650, A0A4Q5J4C5)
